Protein lipoylation via endogenous pathway in Gomphillus americanus

Class: Protein modification. Proteins placed by automatic annotation (unreviewed entries).

Sub-pathway: protein N(6)-(lipoyl)lysine from octanoyl-[acyl-carrier-protein]
Step 1 of 2: lipoyl(octanoyl) transferase (EC 2.3.1.181). Genes: GOMPHAMPRED_005190 (A0A8H3IUM3)
  octanoyl-[ACP] + L-lysyl-[protein] = N(6)-octanoyl-L-lysyl-[protein] + holo-[ACP] + H(+) [RHEA:17665]
Step 2 of 2: lipoyl synthase (EC 2.8.1.8). Genes: GOMPHAMPRED_005549 (A0A8H3ISI0)
  [[Fe-S] cluster scaffold protein carrying a second [4Fe-4S](2+) cluster] + N(6)-octanoyl-L-lysyl-[protein] + 2 oxidized [2Fe-2S]-[ferredoxin] + 2 S-adenosyl-L-methionine + 4 H(+) = [[Fe-S] cluster scaffold protein] + N(6)-[(R)-dihydrolipoyl]-L-lysyl-[protein] + 4 Fe(3+) + 2 hydrogen sulfide + 2 5'-deoxyadenosine + 2 L-methionine + 2 reduced [2Fe-2S]-[ferredoxin] [RHEA:16585]
